Organism: Callithrix jacchus

Ligands in cell-cell communication lists:
ADAM12: listed by ConnectomeDB2025; inferred from the human pair; PMID 10944520
ADAM15: listed by ConnectomeDB2025; inferred from the human pair; PMID 10944520
ADAM2: listed by ConnectomeDB2025; inferred from the human pair; PMID 21060781
F13A1: listed by ConnectomeDB2025; inferred from the human pair; PMID 10816592
FN1: listed by ConnectomeDB2025; inferred from the human pair; PMID 11839764
L1CAM: listed by ConnectomeDB2025; inferred from the human pair; PMID 10871287
PLAUR: listed by ConnectomeDB2025; inferred from the human pair; PMID 11053440
PLG: listed by ConnectomeDB2025; inferred from the human pair; PMID 15247268
SPP1: listed by ConnectomeDB2025; inferred from the human pair; PMID 10593924, 16005200, 19417209
SVEP1: listed by ConnectomeDB2025; inferred from the human pair; PMID 35802072
TGM2: listed by ConnectomeDB2025; inferred from the human pair; PMID 10816592
TNC: listed by ConnectomeDB2025; inferred from the human pair; PMID 29259017
VCAM1: listed by ConnectomeDB2025; inferred from the human pair; PMID 10209034
VEGFA: listed by ConnectomeDB2025; inferred from the human pair; PMID 17363377
VEGFC: listed by ConnectomeDB2025; inferred from the human pair; PMID 15590642
VEGFD: listed by ConnectomeDB2025; inferred from the human pair; PMID 15590642
VWF: listed by ConnectomeDB2025; inferred from the human pair; PMID 10816592

Receptor: ITGA9